Phytohormone action > strigolactone > biosynthesis > oxidoreductase (LBO)
Gossypium hirsutum, MapMan bin assignment (PLAZA 5.0)

Identifier: 11.9.1.5
Parent bin: Phytohormone action > strigolactone > biosynthesis

Genes assigned to this bin (2):
- Gohir.D10G169300
- Gohir.A10G162900
